Aliivibrio_sp__A11_bc57__testmultiplegenomes_RAST_fbamodel_SEED_model (TheMEMOLab/SalmonMicrobialGenomeAtlas_SMGA): biotin biosynthesis I
Organism: Aliivibrio sp.
8 reactions and 11 genes.
The model file names no subsystems; reactions are grouped by the subsystem or pathway that their identifiers have in BiGG, VMH, KEGG or MetaCyc, so a group may be only a fragment of its pathway.

- Malonyl-acyl-carrierprotein- + Malonyl-acp-methyl-ester ⇌ CO2 + ACP + 3-Ketoglutaryl-ACP-methyl-ester in the cytosol_0. 3 oxo glutaryl acp methyl ester synthase, encoded by Aliivibrio_sp._A11_bc57__testmultiplegenomes.RAST.CDS.319 or Aliivibrio_sp._A11_bc57__testmultiplegenomes.RAST.CDS.1381 or (Aliivibrio_sp._A11_bc57__testmultiplegenomes.RAST.CDS.301 or Aliivibrio_sp._A11_bc57__testmultiplegenomes.RAST.CDS.272) or Aliivibrio_sp._A11_bc57__testmultiplegenomes.RAST.CDS.1384 or Aliivibrio_sp._A11_bc57__testmultiplegenomes.RAST.CDS.1397.
- NADPH + H+ + 3-Ketoglutaryl-ACP-methyl-ester ⇌ NADP + 3-Hydroxyglutaryl-ACP-methyl-ester in the cytosol_0. 3-oxo-glutaryl-[acp] methyl ester reductase (EC 1.1.1.100), encoded by Aliivibrio_sp._A11_bc57__testmultiplegenomes.RAST.CDS.1382 or Aliivibrio_sp._A11_bc57__testmultiplegenomes.RAST.CDS.270.
- 3-Hydroxyglutaryl-ACP-methyl-ester → H2O + Enoylglutaryl-ACP-methyl-esters in the cytosol_0. RXN-11477 (EC 4.2.1.59), encoded by Aliivibrio_sp._A11_bc57__testmultiplegenomes.RAST.CDS.53.
- NADPH + H+ + Enoylglutaryl-ACP-methyl-esters ⇌ NADP + Glutaryl-ACP-methyl-esters in the cytosol_0. RXN-11478 (EC 1.3.1.10), encoded by Aliivibrio_sp._A11_bc57__testmultiplegenomes.RAST.CDS.1347.
- Malonyl-acyl-carrierprotein- + Glutaryl-ACP-methyl-esters → CO2 + ACP + 3-Ketopimeloyl-ACP-methyl-esters in the cytosol_0. RXN-11479 (EC 2.3.1.41), encoded by Aliivibrio_sp._A11_bc57__testmultiplegenomes.RAST.CDS.319 or Aliivibrio_sp._A11_bc57__testmultiplegenomes.RAST.CDS.1384 or Aliivibrio_sp._A11_bc57__testmultiplegenomes.RAST.CDS.1397 or Aliivibrio_sp._A11_bc57__testmultiplegenomes.RAST.CDS.1381.
- NADPH + H+ + 3-Ketopimeloyl-ACP-methyl-esters ⇌ NADP + 3-hydroxypimeloyl-ACP-methyl-esters in the cytosol_0. 3-oxo-pimeloyl-[acp] methyl ester reductase (EC 1.1.1.100), encoded by Aliivibrio_sp._A11_bc57__testmultiplegenomes.RAST.CDS.1382 or Aliivibrio_sp._A11_bc57__testmultiplegenomes.RAST.CDS.270.
- 3-hydroxypimeloyl-ACP-methyl-esters → H2O + Enoylpimeloyl-ACP-methyl-esters in the cytosol_0. RXN-11481 (EC 4.2.1.59), encoded by Aliivibrio_sp._A11_bc57__testmultiplegenomes.RAST.CDS.53.
- 2 S-Adenosyl-L-methionine + L-Cysteine + Dethiobiotin → L-Alanine + 2 L-Methionine + BIOT + 2 5'-Deoxyadenosine in the cytosol_0. biotin synthase (EC 2.8.1.6), encoded by Aliivibrio_sp._A11_bc57__testmultiplegenomes.RAST.CDS.3909.

Genes: Aliivibrio_sp._A11_bc57__testmultiplegenomes.RAST.CDS.1382, Aliivibrio_sp._A11_bc57__testmultiplegenomes.RAST.CDS.270, Aliivibrio_sp._A11_bc57__testmultiplegenomes.RAST.CDS.53, Aliivibrio_sp._A11_bc57__testmultiplegenomes.RAST.CDS.1347, Aliivibrio_sp._A11_bc57__testmultiplegenomes.RAST.CDS.319, Aliivibrio_sp._A11_bc57__testmultiplegenomes.RAST.CDS.1381, Aliivibrio_sp._A11_bc57__testmultiplegenomes.RAST.CDS.301, Aliivibrio_sp._A11_bc57__testmultiplegenomes.RAST.CDS.272, Aliivibrio_sp._A11_bc57__testmultiplegenomes.RAST.CDS.1384, Aliivibrio_sp._A11_bc57__testmultiplegenomes.RAST.CDS.1397, Aliivibrio_sp._A11_bc57__testmultiplegenomes.RAST.CDS.3909